beta-Lactam resistance - Bdellovibrio reynosensis
KEGG pathway brey01501
Organism: Bdellovibrio reynosensis (Prokaryotes > Bacteria > Bdellovibrionota > Bdellovibrio)
Derived from the reference map by orthology, which does not show that the pathway is active here.
Only part of this genome's gene assignments is listed here.
Class: Human Diseases > Drug resistance: antimicrobial

Interactions and regulation (reference wiring, genes placed by orthology)
  Key: -> activation, -| inhibition, => induced expression, =| repressed expression, --- binding, -+- dissociation, ..> indirect effect, -/- lost interaction, ... state change.
  beta-Lactam antibiotics -| MNR06_12640 [mrcA]; mrdA; MNR06_15110 [ftsI]; the complex of MNR06_04245 [acrB] group (MNR06_04245 [acrB], MNR06_07160 [acrB], MNR06_07695 [acrB], MNR06_15810 [acrB]) + MNR06_03875 [tolC] group (MNR06_03875 [tolC], MNR06_04250 [tolC], MNR06_07705 [tolC], MNR06_15805 [tolC], MNR06_05995 [oprM])
  beta-Lactam antibiotics -> MNR06_10355 [ampG]; MNR06_00630 [oppB] (indirect effect)
  MNR06_00630 [oppB] -> nagZ (indirect effect)
  MNR06_10355 [ampG] -> nagZ (indirect effect)

Genes
  nagZ (MNR06_12585): beta-N-acetylhexosaminidase [K01207; EC 3.2.1.52]
  MNR06_15110: cell division protein [K03587; EC 3.4.16.4]
  MNR06_12640: PBP1A family penicillin-binding protein [K05366; EC 2.4.99.28, 3.4.16.4]
  mrdA (MNR06_01685): penicillin-binding protein 2 [K05515; EC 3.4.16.4]
  MNR06_10355: MFS transporter [K08218]
  MNR06_03875: TolC family protein [K12340]
  MNR06_04250: TolC family protein [K12340]
  MNR06_07705: TolC family protein [K12340]
  MNR06_15805: TolC family protein [K12340]
  MNR06_00630: ABC transporter permease [K15581]
  MNR06_04245: efflux RND transporter permease subunit [K18138]
  MNR06_07160: efflux RND transporter permease subunit [K18138]
  MNR06_07695: efflux RND transporter permease subunit [K18138]
  MNR06_15810: efflux RND transporter permease subunit [K18138]
  MNR06_05995: TolC family protein [K18139]
